Arginine biosynthesis - Halarcobacter ebronensis
KEGG pathway hebr00220
Organism: Halarcobacter ebronensis (Prokaryotes > Bacteria > Campylobacterota > Halarcobacter)
The steps and any description are KEGG's general ones. This genome's genes are matched to them by orthology.
Class: Metabolism > Amino acid metabolism

[Ornithine biosynthesis, glutamate => ornithine (module M00028, complete in this genome)]
Step 1: L-Glutamate => N-Acetyl-L-glutamate. Acetyl-CoA + L-Glutamate <=> CoA + N-Acetyl-L-glutamate (R00259, EC 2.3.1.1). Catalysed by amino-acid N-acetyltransferase: AEBR_1795; glutamate N-acetyltransferase / amino-acid N-acetyltransferase: argJ (AEBR_2067).
Step 2: N-Acetyl-L-glutamate => N-Acetyl-L-glutamate 5-phosphate. ATP + N-Acetyl-L-glutamate <=> ADP + N-Acetyl-L-glutamate 5-phosphate (R02649, EC 2.7.2.8). Catalysed by acetylglutamate kinase: argB (AEBR_0457).
Step 3: N-Acetyl-L-glutamate 5-phosphate => N-Acetyl-L-glutamate 5-semialdehyde. N-Acetyl-L-glutamate 5-semialdehyde + Orthophosphate + NADP+ <=> N-Acetyl-L-glutamate 5-phosphate + NADPH + H+ (R03443, EC 1.2.1.38). Catalysed by N-acetyl-gamma-glutamyl-phosphate reductase: argC (AEBR_0858).
Step 4: N-Acetyl-L-glutamate 5-semialdehyde => N-Acetylornithine. N-Acetylornithine + 2-Oxoglutarate <=> N-Acetyl-L-glutamate 5-semialdehyde + L-Glutamate (R02283, EC 2.6.1.11). Catalysed by acetylornithine/N-succinyldiaminopimelate aminotransferase: argD (AEBR_2657).
Step 5: N-Acetylornithine <=> L-Ornithine. N-Acetylornithine + L-Glutamate <=> L-Ornithine + N-Acetyl-L-glutamate (R02282, EC 2.3.1.35). Catalysed by glutamate N-acetyltransferase / amino-acid N-acetyltransferase: argJ.

[Arginine biosynthesis, ornithine => arginine (module M00844, complete in this genome)]
Step 1: Carbamoyl phosphate + L-Ornithine => L-Citrulline. Carbamoyl phosphate + L-Ornithine <=> Orthophosphate + L-Citrulline (R01398, EC 2.1.3.3). Catalysed by ornithine carbamoyltransferase: argF (AEBR_1503).
Step 2: L-Citrulline + L-Aspartate => N-(L-Arginino)succinate. ATP + L-Citrulline + L-Aspartate <=> AMP + Diphosphate + N-(L-Arginino)succinate (R01954, EC 6.3.4.5). Catalysed by argininosuccinate synthase: argG (AEBR_1487).
Step 3: N-(L-Arginino)succinate => L-Arginine + Fumarate. N-(L-Arginino)succinate <=> Fumarate + L-Arginine (R01086, EC 4.3.2.1). Catalysed by argininosuccinate lyase: argH (AEBR_0854).

[Ornithine-ammonia cycle (module M00978, partly present)]
Step 1: Ammonia => L-Glutamine. ATP + L-Glutamate + Ammonia <=> ADP + Orthophosphate + L-Glutamine (R00253, EC 6.3.1.2). Catalysed by glutamine synthetase: glnA (AEBR_2538).
Step 2: L-Glutamine => Carbamoyl phosphate. 2 ATP + L-Glutamine + HCO3- + H2O <=> 2 ADP + Orthophosphate + L-Glutamate + Carbamoyl phosphate (R00575, EC 6.3.5.5). Catalysed by carbamoyl-phosphate synthase large subunit: carB (AEBR_1262); carbamoyl-phosphate synthase small subunit: carA (AEBR_0244).
Step 3: Carbamoyl phosphate => L-Citrulline. Reaction R01398 (argF), as in step 1 of module M00844.
Step 4: L-Citrulline => N-(L-Arginino)succinate. Reaction R01954 (argG), as in step 2 of module M00844.
Step 5: N-(L-Arginino)succinate => L-Arginine. Reaction R01086 (argH), as in step 3 of module M00844.
Step 6: L-Arginine => CO2 + Ammonia. Reaction R13308. No gene is listed for this step.

[Further reactions]
L-Glutamate <=> Ammonia. L-Glutamate + NAD+ + H2O <=> 2-Oxoglutarate + Ammonia + NADH + H+ (R00243, EC 1.4.1.2). Catalysed by glutamate dehydrogenase: gdh2 (AEBR_1060).
L-Glutamine => Ammonia. L-Glutamine + H2O <=> L-Glutamate + Ammonia (R00256, EC 3.5.1.2, 6.3.5.5). Catalysed by carbamoyl-phosphate synthase large subunit: carB; carbamoyl-phosphate synthase small subunit: carA; phosphoribosylformylglycinamidine synthase subunit PurQ / glutaminase: purQ (AEBR_0357).
Urea-1-carboxylate => CO2. Urea-1-carboxylate + H2O <=> 2 CO2 + 2 Ammonia (R00005, EC 3.5.1.54). Catalysed by allophanate hydrolase: AEBR_2021.
Urea => Ammonia + HCO3-. Urea + 2 H2O <=> HCO3- + 2 Ammonia (R13420, EC 3.5.1.5). Catalysed by urease subunit alpha: ureB (AEBR_0028); urease subunit gamma/beta: ureA (AEBR_0029).
2-Oxoglutarate => L-Glutamate. L-Aspartate + 2-Oxoglutarate <=> Oxaloacetate + L-Glutamate (R00355, EC 2.6.1.1). Catalysed by aspartate aminotransferase: aspB (AEBR_1895).

[Modules complete in this genome]
Ornithine biosynthesis, glutamate => ornithine (M00028)
Arginine biosynthesis, ornithine => arginine (M00844)
